# Nucleotide excision repair - Fusobacterium nucleatum subsp. nucleatum ATCC 25586
KEGG pathway fnu03420
Organism: Fusobacterium nucleatum subsp. nucleatum ATCC 25586 (Prokaryotes > Bacteria > Fusobacteriota > Fusobacterium)
Projected from a reference pathway through KEGG orthologs, so not all of it need apply to this organism.
Class: Genetic Information Processing > Replication and repair

[Genes]
FN0019: Transcription-repair coupling factor [K03723; EC 5.6.2.4]
FN1103: Excinuclease ABC subunit A [K03701]
FN0224: Excinuclease ABC subunit B [K03702]
FN1090: Excinuclease ABC subunit C [K03703]
FN0592: ATP-dependent DNA helicase pcrA [K03657; EC 5.6.2.4]
FN0524: DNA helicase II [K03657; EC 5.6.2.4]
FN1717: NAD-dependent DNA ligase [K01972; EC 6.5.1.2]
